XMP biosynthesis via salvage pathway in Segnochrobactrum spirostomi

Class: Purine metabolism. Proteins placed by automatic annotation (unreviewed entries).

Sub-pathway: XMP from xanthine
Step 1 of 1: xanthine phosphoribosyltransferase (EC 2.4.2.22); hypoxanthine phosphoribosyltransferase (EC 2.4.2.8). Genes: gpt (F0357_02600, A0A6A7XY13)
  XMP + diphosphate = xanthine + 5-phospho-alpha-D-ribose 1-diphosphate [RHEA:10800]
  IMP + diphosphate = hypoxanthine + 5-phospho-alpha-D-ribose 1-diphosphate [RHEA:17973]
  GMP + diphosphate = guanine + 5-phospho-alpha-D-ribose 1-diphosphate [RHEA:25424]
